GDP-alpha-D-mannose biosynthesis in Pomatorhinus ruficollis

Class: Nucleotide-sugar biosynthesis. Proteins placed by automatic annotation (unreviewed entries).

Sub-pathway: alpha-D-mannose 1-phosphate from D-fructose 6-phosphate
Step 1 of 2: mannose-6-phosphate isomerase (EC 5.3.1.8). Genes: Mpi (PORRUF_R07828, A0A7L4J9Z6)
  D-mannose 6-phosphate = D-fructose 6-phosphate [RHEA:12356]
Step 2 of 2: phosphomannomutase (EC 5.4.2.8). Genes: Pmm1 (PORRUF_R02845, A0A7L4IT31), Pmm2 (PORRUF_R01048, A0A7L4J2Y2)
  alpha-D-mannose 1-phosphate = D-mannose 6-phosphate [RHEA:11140]
